Calcium signaling pathway - Danio aesculapii (panther danio)
KEGG pathway daes04020
Organism: Danio aesculapii (panther danio) (Eukaryotes > Animals > Fishes > Cypriniformes)
The steps and any description are KEGG's general ones. This genome's genes are matched to them by orthology.
Only part of this genome's gene assignments is listed here.
Class: Environmental Information Processing > Signal transduction

Ca2+ that enters the cell from the outside is a principal source of signal Ca2+. Entry of Ca2+ is driven by the presence of a large electrochemical gradient across the plasma membrane. Cells use this external source of signal Ca2+ by activating various entry channels with widely different properties. The voltage-operated channels (VOCs) are found in excitable cells and generate the rapid Ca2+ fluxes that control fast cellular processes. There are many other Ca2+-entry channels, such as the receptor-operated channels (ROCs), for example the NMDA (N-methyl-D-aspartate) receptors (NMDARs) that respond to glutamate. There also are second-messenger-operated channels (SMOCs) and store-operated channels (SOCs). The other principal source of Ca2+ for signalling is the internal stores that are located primarily in the endoplasmic/sarcoplasmic reticulum (ER/SR), in which inositol-1,4,5-trisphosphate receptors (IP3Rs) or ryanodine receptors (RYRs) regulate the release of Ca2+. The principal activator of these channels is Ca2+ itself and this process of Ca2+-induced Ca2+ release is central to the mechanism of Ca2+ signalling. Various second messengers or modulators also control the release of Ca2+. IP3, which is generated by pathways using different isoforms of phospholipase C (PLCbeta, delta, epsilon, gamma and zeta), regulates the IP3Rs. Cyclic ADP-ribose (cADPR) releases Ca2+ via RYRs. Nicotinic acid adenine dinucleotide phosphate (NAADP) may activate a distinct Ca2+ release mechanism on separate acidic Ca2+ stores. Ca2+ release via the NAADP-sensitive mechanism may also feedback onto either RYRs or IP3Rs. cADPR and NAADP are generated by CD38. This enzyme might be sensitive to the cellular metabolism, as ATP and NADH inhibit it. The influx of Ca2+ from the environment or release from internal stores causes a very rapid and dramatic increase in cytoplasmic calcium concentration, which has been widely exploited for signal transduction. Some proteins, such as troponin C (TnC) involved in muscle contraction, directly bind to and sense Ca2+. However, in other cases Ca2+ is sensed through intermediate calcium sensors such as calmodulin (CALM).

Interactions and regulation (reference wiring, genes placed by orthology)
- Key: -> activation, -| inhibition, => induced expression, =| repressed expression, --- binding, -+- dissociation, ..> indirect effect, -/- lost interaction, ... state change.
- slc8a1a is linked to Sodium cation and Calcium cation (relation type not given)
- Calcium cation is linked to plcd4a group (plcd4a, plcd1a, plcd3a, plcd4b, plcd3b, plcd1b) and mcu (relation type not given)
- plcd4a group is linked to itpr1a/itpr1b/itpr2 via D-myo-Inositol 1,4,5-trisphosphate
- plcd4a group is linked to prkcab group (prkcab, prkcaa, prkcbb, prkcba, 130243117 [PRKCG]) via Diacylglycerol
- itpr1a/itpr1b/itpr2 is linked to Calcium cation (relation type not given)
- prkcab group is linked to Calcium cation (relation type not given)
- chrm1b group (chrm1b, chrm1a, chrm3b, chrm3a, adrb1, drd1b, drd1a, hrh2b, hrh2a, htr5ab, htr5aa, htr6, adora2ab, adora2aa, adora2b, drd7, drd6b, drd5a, 130216520 [DRD5], 130244552 [DRD5]) -> gnas/gnal
- gnas/gnal -> adcy1b group (adcy1b, adcy1a, adcy2a, adcy2b, adcy3a, adcy7, adcy8, adcy9a, adcy9b, 130247412 [ADCY3], si:ch211-132f19.7, si:dkey-206f10.1)
- adcy1b group is linked to prkacaa group (prkacaa, prkacab, prkacba, prkacbb) via 3',5'-Cyclic AMP
- prkacaa group -| pln1/130244548 [PLN] (phosphorylation)
- pln1/130244548 [PLN] -| atp2a2b group (atp2a2b, atp2a1, atp2a3, atp2a2a, atp2a1l, si:dkey-28b4.8)
- atp2a2b group is linked to Calcium cation (relation type not given)
- atp2b3b group (atp2b3b, atp2b1b, atp2b1a, atp2b3a, atp2b4, atp2b2) is linked to Calcium cation (relation type not given)
- stim1b group (stim1b, stim1a, stim2a, stim2b) -> orai1a/orai1b/orai2
- orai1a/orai1b/orai2 is linked to Calcium cation (relation type not given)
- 130241871 [SLN] -| atp2a2b group
- The complex of vdac1 group (vdac1, vdac2, vdac3, 130238783 [VDAC2], zgc:56235) + slc25a4 group (slc25a4, slc25a6, slc25a5, si:dkey-251i10.1) is linked to Calcium cation (relation type not given)
- tnnc2.1/tnnc2.2 is linked to Calcium cation (relation type not given)
- cacna1c group (cacna1c, cacna1db, cacna1da, cacna1sb, 130215536 [CACNA1S], 130216542 [CACNA1S]) is linked to Calcium cation (relation type not given)
- cacna1c group -> ryr1b group (ryr1b, ryr2b, ryr3, 130235992 [RYR1], 130238133 [RYR2])
- ryr1b group is linked to Calcium cation (relation type not given)
- cacna1bb group (cacna1bb, cacna1ba, cacna1ea, cacna1eb) is linked to Calcium cation (relation type not given)
- chrna8 group (chrna8, chrna7a, chrna11, grin2aa, grin2ab, grin2ca, grin2cb, grin2da, grin3bb, grin3ba, p2rx2, p2rx3b, p2rx3a, p2rx4a, p2rx4b, p2rx5, p2rx8, p2rx7, 130219228 [CHRNA7]) is linked to Calcium cation (relation type not given)
- phkg1b group (phkg1b, phkg2, phkg1a, phkb, phka1a, phka2) --- calm3b group (calm3b, calml4b, calml4a, calm2b, calm2a, calm3a, calm1a, calm1b)
- calm3b group -> mylk2 group (mylk2, mylk3, mylka, mylk4a, mylk4b); pde1ca/pde1a/pde1cb; adcy1a group (adcy1b, adcy1a, adcy3a, adcy8, 130247412 [ADCY3], si:ch211-132f19.7, si:dkey-206f10.1)
- calm3b group is linked to Calcium cation (relation type not given)
- calm3b group --- nos1/nos2a/nos2b
- ppp3ca group (ppp3ca, ppp3cca, ppp3ccb, ppp3cb, ppp3r1b, ppp3r1a) --- calm3b group
- ppp3ca group -> nfatc1 group (nfatc1, nfatc3b, nfatc3a, nfatc4) (dephosphorylation)
- camk1ga group (camk1ga, camk1gb, camk1db, camk1da, camk1a, camk1b, camk2a, camk2b1, camk2d2, camk2d1, camk2g1, camk2g2, camk4, si:ch73-60h1.1) --- calm3b group
- egf group (egf, pdgfab, pdgfc, pdgfd, fgf1b, fgf1a, fgf2, fgf10a, fgf20a, fgf22, fgf6a, fgf6b, fgf10b, fgf5, fgf3, fgf4, fgf17, fgf18b, fgf8a, fgf24, fgf16, fgf20b, fgf18a, fgf8b, fgf7, fgf23, vegfab, vegfaa, vegfd, vegfc, ngfa, ngfb, hgfa, hgfb, 130215902 [PDGFA]) -> egfra group (egfra, erbb2, erbb3b, erbb3a, erbb4a, pdgfra, pdgfrb, fgfr1a, fgfr1b, fgfr2, fgfr3, fgfr4, kdrl, flt4, kdr, ntrk1, ntrk2b, ntrk2a, ntrk3a, ntrk3b, met, mst1ra, mst1rb, ret, 130218162 [EGFR], si:ch73-383l1.1, 130235225 [ERBB4])
- egfra group -> plcg1/plcg2
- plcg1/plcg2 is linked to itpr1a/itpr1b/itpr2 via D-myo-Inositol 1,4,5-trisphosphate
- plcg1/plcg2 is linked to prkcab group via Diacylglycerol
- f2r2.1 group (f2r2.1, f2r, bdkrb2, chrm1b, chrm1a, chrm2b, chrm2a, chrm3b, chrm3a, adra1ba, adra1d, hrh1, htr2b, htr2ab, htr2cl1, htr2aa, agtr1b, agtr1a, cxcr4a, cxcr4b, ednrab, ednraa, ntsr1, avpr1aa, avpr1ab, oxtra, oxtrb, lhcgr, ptger1b, ptger1c, ptger1a, ptger3, tbxa2r, ptafr, trhra, trhr2, trhrb, cysltr3, cysltr1, cysltr2a, cysltr2b, grm5a, grm5b, 130214565 [F2R], si:dkey-163m14.2, si:dkey-63b1.1, 130236914 [PTGFR], 130234205 [TRHR]) -> gnaq/gna11b/130216025 [GNAQ]
- gnaq/gna11b/130216025 [GNAQ] -> plcb3/plcb2/130244867 [PLCB]
- plcb3/plcb2/130244867 [PLCB] is linked to itpr1a/itpr1b/itpr2 via D-myo-Inositol 1,4,5-trisphosphate
- plcb3/plcb2/130244867 [PLCB] is linked to prkcab group via Diacylglycerol
- ptk2ba/ptk2bb is linked to Calcium cation (relation type not given)
- sphk2 is linked to Sphingosine 1-phosphate (relation type not given)
- 1-Phosphatidyl-1D-myo-inositol 3,5-bisphosphate is linked to tpcn1/tpcn2 and mcoln1b/mcoln1a/mcoln2 (relation type not given)
- mcoln1b/mcoln1a/mcoln2 is linked to Calcium cation (relation type not given)
- tpcn1/tpcn2 is linked to Calcium cation (relation type not given)
- itpka/itpkcb is linked to Calcium cation (relation type not given)

Genes
- phkg1b (130214371): phosphorylase kinase gamma subunit [K00871; EC 2.7.11.19]
- phkg2 (130238717): phosphorylase kinase gamma subunit [K00871; EC 2.7.11.19]
- phkg1a (130242204): phosphorylase kinase gamma subunit [K00871; EC 2.7.11.19]
- mylk2 (130217678): myosin-light-chain kinase [K00907; EC 2.7.11.18]
- mylk3 (130232199): myosin-light-chain kinase [K00907; EC 2.7.11.18]
- mylka (130234476): myosin-light-chain kinase [K00907; EC 2.7.11.18]
- mylk4a (130239266): myosin-light-chain kinase [K00907; EC 2.7.11.18]
- mylk4b (130248091): myosin-light-chain kinase [K00907; EC 2.7.11.18]
- itpka (130244661): 1D-myo-inositol-triphosphate 3-kinase [K00911; EC 2.7.1.127]
- itpkcb (130245435): 1D-myo-inositol-triphosphate 3-kinase [K00911; EC 2.7.1.127]
- plcg1 (130217199): phosphatidylinositol phospholipase C, gamma-1 [K01116; EC 3.1.4.11]
- calm3b (130214238): calmodulin [K02183]
- calml4b (130219227): calmodulin [K02183]
- calml4a (130232070): calmodulin [K02183]
- calm2b (130238232): calmodulin [K02183]
- calm2a (130239271): calmodulin [K02183]
- calm3a (130241568): calmodulin [K02183]
- calm1a (130244272): calmodulin [K02183]
- calm1b (130247785): calmodulin [K02183]
- ngfa (130216981): nerve growth factor, beta [K02582]
- ngfb (130231079): nerve growth factor, beta [K02582]
- prkcab (130221689): classical protein kinase C alpha type [K02677; EC 2.7.11.13]
- prkcaa (130230626): classical protein kinase C alpha type [K02677; EC 2.7.11.13]
- ntrk1 (130243546): neurotrophic tyrosine kinase receptor type 1 [K03176; EC 2.7.10.1]
- 130214565: coagulation factor II (thrombin) receptor [K03914]
- f2r2.1 (130214631): coagulation factor II (thrombin) receptor [K03914]
- si:dkey-163m14.2 (130215216): coagulation factor II (thrombin) receptor [K03914]
- f2r (130229525): coagulation factor II (thrombin) receptor [K03914]
- si:dkey-63b1.1 (130213795): bradykinin receptor B2 [K03916]
- bdkrb2 (130245058): bradykinin receptor B2 [K03916]
- chrm1b (130228584): muscarinic acetylcholine receptor M1 [K04129]
- chrm1a (130240375): muscarinic acetylcholine receptor M1 [K04129]
- chrm2b (130219544): muscarinic acetylcholine receptor M2 [K04130]
- chrm2a (130223431): muscarinic acetylcholine receptor M2 [K04130]
- chrm3b (130238135): muscarinic acetylcholine receptor M3 [K04131]
- chrm3a (130244326): muscarinic acetylcholine receptor M3 [K04131]
- adra1ba (130214651): adrenergic receptor alpha-1B [K04136]
- adra1d (130228270): adrenergic receptor alpha-1D [K04137]
- adrb1 (130238009): adrenergic receptor beta-1 [K04141]
- drd1b (130215294): dopamine receptor D1 [K04144]
- drd1a (130240783): dopamine receptor D1 [K04144]
- hrh1 (130236945): histamine receptor H1 [K04149]
- hrh2b (130235987): histamine receptor H2 [K04150]
- hrh2a (130241046): histamine receptor H2 [K04150]
- htr2b (130215810): 5-hydroxytryptamine receptor 2 [K04157]
- htr2ab (130230037): 5-hydroxytryptamine receptor 2 [K04157]
- htr2cl1 (130231833): 5-hydroxytryptamine receptor 2 [K04157]
- htr2aa (130234807): 5-hydroxytryptamine receptor 2 [K04157]
- htr5ab (130232910): 5-hydroxytryptamine receptor 5 [K04161]
- htr5aa (130244297): 5-hydroxytryptamine receptor 5 [K04161]
- htr6 (130217474): 5-hydroxytryptamine receptor 6 [K04162]
- agtr1b (130218666): angiotensin II receptor type 1 [K04166]
- agtr1a (130243604): angiotensin II receptor type 1 [K04166]
- cxcr4a (130230046): C-X-C chemokine receptor type 4 [K04189]
- cxcr4b (130234498): C-X-C chemokine receptor type 4 [K04189]
- ednrab (130217163): endothelin receptor type A [K04197]
- ednraa (130229110): endothelin receptor type A [K04197]
- ntsr1 (130217789): neurotensin receptor 1 [K04211]
- avpr1aa (130219674): arginine vasopressin receptor 1A [K04226]
- avpr1ab (130223224): arginine vasopressin receptor 1A [K04226]
- oxtra (130230176): oxytocin receptor [K04229]
- oxtrb (130230194): oxytocin receptor [K04229]
- lhcgr (130239504): lutropin-choriogonadotropic hormone receptor [K04248]
- ptger1b (130218099): prostaglandin E receptor 1 [K04258]
- ptger1c (130219670): prostaglandin E receptor 1 [K04258]
- ptger1a (130230469): prostaglandin E receptor 1 [K04258]
- ptger3 (130230155): prostaglandin E receptor 3 [K04260]
- 130236914: prostaglandin F receptor [K04262]
- tbxa2r (130215987): thromboxane A2 receptor [K04264]
- adora2ab (130215247): adenosine receptor A2a [K04266]
- adora2aa (130233413): adenosine receptor A2a [K04266]
- adora2b (130229717): adenosine receptor A2b [K04267]
- ptafr (130244446): platelet-activating factor receptor [K04279]
- 130234205: thyrotropin-releasing hormone receptor [K04282]
- trhra (130243499): thyrotropin-releasing hormone receptor [K04282]
- trhr2 (130245829): thyrotropin-releasing hormone receptor [K04282]
- trhrb (130246947): thyrotropin-releasing hormone receptor [K04282]
- cysltr3 (130231136): cysteinyl leukotriene receptor 1 [K04322]
- cysltr1 (130240689): cysteinyl leukotriene receptor 1 [K04322]
- cysltr2a (130214166): cysteinyl leukotriene receptor 2 [K04323]
- cysltr2b (130241749): cysteinyl leukotriene receptor 2 [K04323]
- prkacaa (130221625): protein kinase A [K04345; EC 2.7.11.11]
- prkacab (130223178): protein kinase A [K04345; EC 2.7.11.11]
- prkacba (130237596): protein kinase A [K04345; EC 2.7.11.11]
- prkacbb (130239439): protein kinase A [K04345; EC 2.7.11.11]
- ppp3ca (130214908): serine/threonine-protein phosphatase 2B catalytic subunit [K04348; EC 3.1.3.16]
- ppp3cca (130229181): serine/threonine-protein phosphatase 2B catalytic subunit [K04348; EC 3.1.3.16]
- ppp3ccb (130235857): serine/threonine-protein phosphatase 2B catalytic subunit [K04348; EC 3.1.3.16]
- ppp3cb (130240457): serine/threonine-protein phosphatase 2B catalytic subunit [K04348; EC 3.1.3.16]
- egf (130240587): epidermal growth factor [K04357]
- fgf10a (130214513): fibroblast growth factor [K04358]
- fgf20a (130214984): fibroblast growth factor [K04358]
- fgf22 (130216175): fibroblast growth factor [K04358]
- fgf6a (130219317): fibroblast growth factor [K04358]
- fgf6b (130223323): fibroblast growth factor [K04358]
- fgf10b (130228403): fibroblast growth factor [K04358]
- fgf5 (130228563): fibroblast growth factor [K04358]
- fgf3 (130232987): fibroblast growth factor [K04358]
- fgf4 (130232988): fibroblast growth factor [K04358]
- fgf17 (130233997): fibroblast growth factor [K04358]
- fgf18b (130235828): fibroblast growth factor [K04358]
- fgf8a (130239573): fibroblast growth factor [K04358]
- fgf24 (130240530): fibroblast growth factor [K04358]
- fgf16 (130240618): fibroblast growth factor [K04358]
- fgf20b (130240777): fibroblast growth factor [K04358]
- fgf18a (130241117): fibroblast growth factor [K04358]
- fgf8b (130243379): fibroblast growth factor [K04358]
- fgf7 (130245962): fibroblast growth factor [K04358]
- 130215902: platelet-derived growth factor subunit A [K04359]
- pdgfab (130220874): platelet-derived growth factor subunit A [K04359]
- ntrk2b (130229549): neurotrophic tyrosine kinase receptor type 2 [K04360; EC 2.7.10.1]
- ntrk2a (130233144): neurotrophic tyrosine kinase receptor type 2 [K04360; EC 2.7.10.1]
- 130218162: epidermal growth factor receptor [K04361; EC 2.7.10.1]
- egfra (130234429): epidermal growth factor receptor [K04361; EC 2.7.10.1]
- fgfr1a (130233125): fibroblast growth factor receptor 1 [K04362; EC 2.7.10.1]
- fgfr1b (130236024): fibroblast growth factor receptor 1 [K04362; EC 2.7.10.1]
- pdgfra (130247574): platelet-derived growth factor receptor alpha [K04363; EC 2.7.10.1]
- nfatc1 (130246539): nuclear factor of activated T-cells, cytoplasmic 1 [K04446]
- camk2a (130214746): calcium/calmodulin-dependent protein kinase (CaM kinase) II [K04515; EC 2.7.11.17]
- camk2b1 (130229007): calcium/calmodulin-dependent protein kinase (CaM kinase) II [K04515; EC 2.7.11.17]
- camk2d2 (130231876): calcium/calmodulin-dependent protein kinase (CaM kinase) II [K04515; EC 2.7.11.17]
- camk2d1 (130232343): calcium/calmodulin-dependent protein kinase (CaM kinase) II [K04515; EC 2.7.11.17]
- camk2g1 (130238215): calcium/calmodulin-dependent protein kinase (CaM kinase) II [K04515; EC 2.7.11.17]
- camk2g2 (130239419): calcium/calmodulin-dependent protein kinase (CaM kinase) II [K04515; EC 2.7.11.17]
- grm5a (130236289): metabotropic glutamate receptor 5 [K04604]
- grm5b (130241566): metabotropic glutamate receptor 5 [K04604]
- gnas (130231098): guanine nucleotide-binding protein G(s) subunit alpha [K04632]
- gnal (130218313): guanine nucleotide-binding protein G(olf) subunit alpha [K04633]
- 130216025: guanine nucleotide-binding protein G(q) subunit alpha [K04634]
- gnaq (130229552): guanine nucleotide-binding protein G(q) subunit alpha [K04634]
- gna11b (130213995): guanine nucleotide-binding protein subunit alpha-11 [K04635]
- sphk2 (130242986): sphingosine kinase [K04718; EC 2.7.1.91]
- 130219228: nicotinic acetylcholine receptor alpha-7 [K04809]
- chrna8 (130230830): nicotinic acetylcholine receptor alpha-7 [K04809]
- chrna7a (130232949): nicotinic acetylcholine receptor alpha-7 [K04809]
- chrna11 (130246766): nicotinic acetylcholine receptor alpha-7 [K04809]
- cacna1bb (130215230): voltage-dependent calcium channel N type alpha-1B [K04849]
- cacna1ba (130229203): voltage-dependent calcium channel N type alpha-1B [K04849]
- cacna1c (130222959): voltage-dependent calcium channel L type alpha-1C [K04850]
- cacna1db (130234291): voltage-dependent calcium channel L type alpha-1D [K04851]
- cacna1da (130237455): voltage-dependent calcium channel L type alpha-1D [K04851]
- cacna1ea (130233740): voltage-dependent calcium channel R type alpha-1E [K04852]
- cacna1eb (130239362): voltage-dependent calcium channel R type alpha-1E [K04852]
- 130215536: voltage-dependent calcium channel L type alpha-1S [K04857]
- 130216542: voltage-dependent calcium channel L type alpha-1S [K04857]
- cacna1sb (130233496): voltage-dependent calcium channel L type alpha-1S [K04857]
- itpr1a (130230915): inositol 1,4,5-triphosphate receptor type 1 [K04958]
- itpr1b (130237388): inositol 1,4,5-triphosphate receptor type 1 [K04958]
- itpr2 (130245964): inositol 1,4,5-triphosphate receptor type 2 [K04959]
- 130235992: ryanodine receptor 1 [K04961]
- ryr1b (130246035): ryanodine receptor 1 [K04961]
- 130238133: ryanodine receptor 2 [K04962]
- ryr2b (130244755): ryanodine receptor 2 [K04962]
- ryr3 (130213608): ryanodine receptor 3 [K04963]
- mcoln1b (130217718): mucolipin 1 [K04992]
- mcoln1a (130226971): mucolipin 1 [K04992]
- mcoln2 (130216715): mucolipin 2 [K04993]
- erbb2 (130238047): receptor tyrosine-protein kinase erbB-2 [K05083; EC 2.7.10.1]
- erbb3b (130216861): receptor tyrosine-protein kinase erbB-3 [K05084; EC 2.7.10.1]
- erbb3a (130230422): receptor tyrosine-protein kinase erbB-3 [K05084; EC 2.7.10.1]
- erbb4a (130221382): receptor tyrosine-protein kinase erbB-4 [K05085; EC 2.7.10.1]
- si:ch73-383l1.1 (130233004): receptor tyrosine-protein kinase erbB-4 [K05085; EC 2.7.10.1]
- 130235225: receptor tyrosine-protein kinase erbB-4 [K05085; EC 2.7.10.1]
- pdgfrb (130241250): platelet-derived growth factor receptor beta [K05089; EC 2.7.10.1]
- fgfr2 (130239526): fibroblast growth factor receptor 2 [K05093; EC 2.7.10.1]
- fgfr3 (130239519): fibroblast growth factor receptor 3 [K05094; EC 2.7.10.1]
- fgfr4 (130215276): fibroblast growth factor receptor 4 [K05095; EC 2.7.10.1]
- kdrl (130240312): FMS-like tyrosine kinase 1 [K05096; EC 2.7.10.1]
- flt4 (130240744): FMS-like tyrosine kinase 4 [K05097; EC 2.7.10.1]
- kdr (130247629): kinase insert domain protein receptor [K05098; EC 2.7.10.1]
- met (130219921): proto-oncogene tyrosine-protein kinase Met [K05099; EC 2.7.10.1]
- mst1ra (130231004): macrophage-stimulating 1 receptor [K05100; EC 2.7.10.1]
- mst1rb (130237479): macrophage-stimulating 1 receptor [K05100; EC 2.7.10.1]
- ntrk3a (130219043): neurotrophic tyrosine kinase, receptor type 3 [K05101; EC 2.7.10.1]
- ntrk3b (130231685): neurotrophic tyrosine kinase, receptor type 3 [K05101; EC 2.7.10.1]
- ret (130239501): proto-oncogene tyrosine-protein kinase Ret [K05126; EC 2.7.10.1]
- grin2aa (130221173): glutamate receptor ionotropic, NMDA 2A [K05209]
- grin2ab (130232678): glutamate receptor ionotropic, NMDA 2A [K05209]
- grin2ca (130221002): glutamate receptor ionotropic, NMDA 2C [K05211]
- grin2cb (130239052): glutamate receptor ionotropic, NMDA 2C [K05211]
- grin2da (130246933): glutamate receptor ionotropic, NMDA 2D [K05212]
- grin3bb (130237620): glutamate receptor ionotropic, NMDA 3B [K05214]
- grin3ba (130243787): glutamate receptor ionotropic, NMDA 3B [K05214]
- p2rx2 (130228904): P2X purinoceptor 2 [K05216]
- p2rx3b (130238416): P2X purinoceptor 3 [K05217]
- p2rx3a (130240730): P2X purinoceptor 3 [K05217]
- p2rx4a (130215113): P2X purinoceptor 4 [K05218]
- p2rx4b (130233409): P2X purinoceptor 4 [K05218]
- p2rx5 (130229422): P2X purinoceptor 5 [K05219]
- p2rx8 (130242078): P2X purinoceptor 5 [K05219]
- p2rx7 (130233407): P2X purinoceptor 7 [K05220]
- vegfab (130223300): vascular endothelial growth factor A [K05448]
- vegfaa (130243166): vascular endothelial growth factor A [K05448]
- vegfd (130237756): vascular endothelial growth factor C/D [K05449]
- vegfc (130240596): vascular endothelial growth factor C/D [K05449]
- pdgfc (130241047): platelet derived growth factor C/D [K05450]
- pdgfd (130241687): platelet derived growth factor C/D [K05450]
- hgfa (130222980): hepatocyte growth factor [K05460]
- hgfb (130245634): hepatocyte growth factor [K05460]
- 130216520: dopamine receptor D5 [K05840]
- drd7 (130228487): dopamine receptor D5 [K05840]
- drd6b (130238211): dopamine receptor D5 [K05840]
- drd5a (130240534): dopamine receptor D5 [K05840]
- 130244552: dopamine receptor D5 [K05840]
- slc8a1a (130237329): sodium/calcium exchanger 1a isoform X1 [K05849]
- atp2b3b (130216863): P-type Ca2+ transporter type 2B [K05850; EC 7.2.2.10]
- atp2b1b (130219376): P-type Ca2+ transporter type 2B [K05850; EC 7.2.2.10]
- atp2b1a (130223049): P-type Ca2+ transporter type 2B [K05850; EC 7.2.2.10]
- atp2b3a (130233758): P-type Ca2+ transporter type 2B [K05850; EC 7.2.2.10]
- atp2b4 (130237045): P-type Ca2+ transporter type 2B [K05850; EC 7.2.2.10]
- atp2b2 (130237519): P-type Ca2+ transporter type 2B [K05850; EC 7.2.2.10]
- 130244548: phospholamban [K05852]
- pln1 (130247446): phospholamban [K05852]
- atp2a2b (130214206): P-type Ca2+ transporter type 2A [K05853; EC 7.2.2.10]
- atp2a1 (130221148): P-type Ca2+ transporter type 2A [K05853; EC 7.2.2.10]
- si:dkey-28b4.8 (130227702): P-type Ca2+ transporter type 2A [K05853; EC 7.2.2.10]
- atp2a3 (130229247): P-type Ca2+ transporter type 2A [K05853; EC 7.2.2.10]
- atp2a2a (130233788): P-type Ca2+ transporter type 2A [K05853; EC 7.2.2.10]
- atp2a1l (130238152): P-type Ca2+ transporter type 2A [K05853; EC 7.2.2.10]
- plcd4a (130216351): phosphatidylinositol phospholipase C, delta [K05857; EC 3.1.4.11]
- plcd1a (130218709): phosphatidylinositol phospholipase C, delta [K05857; EC 3.1.4.11]
- plcd3a (130221496): phosphatidylinositol phospholipase C, delta [K05857; EC 3.1.4.11]
- plcd4b (130235208): phosphatidylinositol phospholipase C, delta [K05857; EC 3.1.4.11]
- plcd3b (130238242): phosphatidylinositol phospholipase C, delta [K05857; EC 3.1.4.11]
- plcd1b (130242748): phosphatidylinositol phospholipase C, delta [K05857; EC 3.1.4.11]
- plcb3 (130232387): phosphatidylinositol phospholipase C, beta [K05858; EC 3.1.4.11]
- plcb2 (130244130): phosphatidylinositol phospholipase C, beta [K05858; EC 3.1.4.11]
- 130244867: phosphatidylinositol phospholipase C, beta [K05858; EC 3.1.4.11]
- plcg2 (130245450): phosphatidylinositol phospholipase C, gamma-2 [K05859; EC 3.1.4.11]
- vdac1 (130214898): voltage-dependent anion channel protein 1 [K05862]
- si:dkey-251i10.1 (130229797): solute carrier family 25 (mitochondrial adenine nucleotide translocator), member 4/5/6/31 [K05863]
- slc25a4 (130231518): solute carrier family 25 (mitochondrial adenine nucleotide translocator), member 4/5/6/31 [K05863]
- slc25a6 (130234631): solute carrier family 25 (mitochondrial adenine nucleotide translocator), member 4/5/6/31 [K05863]
- slc25a5 (130240233): solute carrier family 25 (mitochondrial adenine nucleotide translocator), member 4/5/6/31 [K05863]
- camk4 (130229547): calcium/calmodulin-dependent protein kinase IV [K05869; EC 2.7.11.17]
- si:ch73-60h1.1 (130237242): calcium/calmodulin-dependent protein kinase IV [K05869; EC 2.7.11.17]
- ptk2ba (130244085): focal adhesion kinase 2 [K05871; EC 2.7.10.2]
- ptk2bb (130247548): focal adhesion kinase 2 [K05871; EC 2.7.10.2]
- ppp3r1b (130224988): serine/threonine-protein phosphatase 2B regulatory subunit [K06268]
- ppp3r1a (130240031): serine/threonine-protein phosphatase 2B regulatory subunit [K06268]
- phkb (130232203): phosphorylase kinase alpha/beta subunit [K07190]
- phka1a (130232295): phosphorylase kinase alpha/beta subunit [K07190]
- phka2 (130236967): phosphorylase kinase alpha/beta subunit [K07190]
- adcy1b (130234968): adenylate cyclase 1 [K08041; EC 4.6.1.1]
- adcy1a (130247931): adenylate cyclase 1 [K08041; EC 4.6.1.1]
- adcy2a (130242971): adenylate cyclase 2 [K08042; EC 4.6.1.1]
- adcy2b (130246713): adenylate cyclase 2 [K08042; EC 4.6.1.1]
- adcy3a (130242901): adenylate cyclase 3 [K08043; EC 4.6.1.1]
- 130247412: adenylate cyclase 3 [K08043; EC 4.6.1.1]
- adcy7 (130232103): adenylate cyclase 7 [K08047; EC 4.6.1.1]
- si:ch211-132f19.7 (130244237): adenylate cyclase 8 [K08048; EC 4.6.1.1]
- adcy8 (130246771): adenylate cyclase 8 [K08048; EC 4.6.1.1]
- si:dkey-206f10.1 (130247836): adenylate cyclase 8 [K08048; EC 4.6.1.1]
- adcy9a (130216438): adenylate cyclase 9 [K08049; EC 4.6.1.1]
- adcy9b (130217188): adenylate cyclase 9 [K08049; EC 4.6.1.1]
- camk1ga (130216586): calcium/calmodulin-dependent protein kinase I [K08794; EC 2.7.11.17]
- camk1gb (130217472): calcium/calmodulin-dependent protein kinase I [K08794; EC 2.7.11.17]
- camk1db (130219353): calcium/calmodulin-dependent protein kinase I [K08794; EC 2.7.11.17]
- camk1da (130223256): calcium/calmodulin-dependent protein kinase I [K08794; EC 2.7.11.17]
- camk1a (130231042): calcium/calmodulin-dependent protein kinase I [K08794; EC 2.7.11.17]
- camk1b (130237245): calcium/calmodulin-dependent protein kinase I [K08794; EC 2.7.11.17]
- tnnc2.1 (130217515): troponin C, skeletal muscle [K12042]
- tnnc2.2 (130217516): troponin C, skeletal muscle [K12042]
- nos1 (130228893): nitric-oxide synthase, brain [K13240; EC 1.14.13.39]
- nos2a (130229404): nitric-oxide synthase, inducible [K13241; EC 1.14.13.39]
- nos2b (130242149): nitric-oxide synthase, inducible [K13241; EC 1.14.13.39]
- pde1ca (130218413): calcium/calmodulin-dependent 3',5'-cyclic nucleotide phosphodiesterase [K13755; EC 3.1.4.17]
- pde1a (130235303): calcium/calmodulin-dependent 3',5'-cyclic nucleotide phosphodiesterase [K13755; EC 3.1.4.17]
- pde1cb (130248202): calcium/calmodulin-dependent 3',5'-cyclic nucleotide phosphodiesterase [K13755; EC 3.1.4.17]
- tpcn2 (130232427): two pore calcium channel protein 2 [K14077]
- 130238783: voltage-dependent anion channel protein 2 [K15040]
- vdac2 (130239308): voltage-dependent anion channel protein 2 [K15040]
- vdac3 (130233911): voltage-dependent anion channel protein 3 [K15041]
- zgc:56235 (130235778): voltage-dependent anion channel protein 3 [K15041]
- orai1a (130233359): calcium release-activated calcium channel protein 1 [K16056]
- orai1b (130236535): calcium release-activated calcium channel protein 1 [K16056]
- orai2 (130229698): calcium release-activated calcium channel protein 2 [K16057]
- stim1b (130214453): stromal interaction molecule 1 [K16059]
- stim1a (130241428): stromal interaction molecule 1 [K16059]
- tpcn1 (130229060): two pore calcium channel protein 1 [K16896]
- nfatc3b (130219295): nuclear factor of activated T-cells, cytoplasmic 3 [K17333]
- nfatc3a (130232076): nuclear factor of activated T-cells, cytoplasmic 3 [K17333]
- nfatc4 (130245892): nuclear factor of activated T-cells, cytoplasmic 4 [K17334]
- stim2a (130231781): stromal interaction molecule 2 [K18196]
- stim2b (130232410): stromal interaction molecule 2 [K18196]
- fgf1b (130214871): fibroblast growth factor 1 [K18496]
- fgf1a (130241227): fibroblast growth factor 1 [K18496]
- fgf2 (130240436): fibroblast growth factor 2 [K18497]
- prkcbb (130221373): classical protein kinase C beta type [K19662; EC 2.7.11.13]
- prkcba (130232638): classical protein kinase C beta type [K19662; EC 2.7.11.13]
- 130243117: classical protein kinase C gamma type [K19663; EC 2.7.11.13]
- mcu (130239713): calcium uniporter protein, mitochondrial [K20858]
- fgf23 (130223319): fibroblast growth factor 23 [K22428]
- 130241871: sarcolipin [K22642]
